# Phytohormone action > strigolactone

Organism: Punica granatum
Source: MapMan bin assignment (PLAZA 5.0)

Phytohormone action > strigolactone > biosynthesis (4):
PGR031G0962 PGR044G2111 PGR044G2243 PGR042G2976

Phytohormone action > strigolactone > perception and signal transduction (14):
- PGR042G3024
- PGR142G0257
- PGR044G2541
- PGR142G0379
- PGR044G1555
- PGR004G1494
- PGR042G1155
- PGR044G1524
- PGR119G0709
- PGR044G1654
- PGR102G0389
- PGR083G2747
- PGR083G1226
- PGR102G1772

Identifier: 11.9
Parent bin: Phytohormone action
Child terms with annotated genes: Phytohormone action > strigolactone > biosynthesis (4); Phytohormone action > strigolactone > perception and signal transduction (14)
